# Protein biosynthesis > organelle machinery > mitochondrial ribosome > large ribosomal subunit proteome > component mtRPL20

Organism: Solanum lycopersicum
Source: MapMan bin assignment (PLAZA 5.0)

Genes assigned to this bin (1):
- Solyc02g069840.3

Identifier: 17.7.1.1.19
Parent bin: Protein biosynthesis > organelle machinery > mitochondrial ribosome > large ribosomal subunit proteome
